UDP-alpha-D-xylose biosynthesis in Marivirga tractuosa DSM 4126

Class: Nucleotide-sugar biosynthesis. Proteins placed by automatic annotation (unreviewed entries).

Other members. Genes: Ftrac_1464 (E4TNL7)
